Pathway: D-Amino acid metabolism - Phragmites australis (common reed)
KEGG pathway paua00470
Organism: Phragmites australis (common reed) (Eukaryotes > Plants > Monocots > Grass family)
Derived from the reference map by orthology, which does not show that the pathway is active here.
Class: Metabolism > Metabolism of other amino acids

[Reactions]
  L-Serine <=> D-Serine (R00589, EC 5.1.1.18). Catalysed by serine racemase: 133889366.
  D-Cysteine => Pyruvate. D-Cysteine + H2O <=> Hydrogen sulfide + Ammonia + Pyruvate (R01874, EC 4.4.1.15). Catalysed by D-cysteine desulfhydrase: 133919902, 133921111.
  LL-2,6-Diaminoheptanedioate <=> meso-2,6-Diaminoheptanedioate (R02735, EC 5.1.1.7). Catalysed by diaminopimelate epimerase: 133904867, 133906491.
  meso-2,6-Diaminoheptanedioate => L-Lysine. meso-2,6-Diaminoheptanedioate <=> L-Lysine + CO2 (R00451, EC 4.1.1.20). Catalysed by diaminopimelate decarboxylase: 133922180.
